ECM-receptor interaction - Parus major (Great Tit)
KEGG pathway pmaj04512
Organism: Parus major (Great Tit) (Eukaryotes > Animals > Birds > Passeriformes)
Genes are placed on KEGG's reference pathway by orthology. The organism may not use every step.
Class: Environmental Information Processing > Signaling molecules and interaction

The extracellular matrix (ECM) consists of a complex mixture of structural and functional macromolecules and serves an important role in tissue and organ morphogenesis and in the maintenance of cell and tissue structure and function. Specific interactions between cells and the ECM are mediated by transmembrane molecules, mainly integrins and perhaps also proteoglycans, CD36, or other cell-surface-associated components. These interactions lead to a direct or indirect control of cellular activities such as adhesion, migration, differentiation, proliferation, and apoptosis. In addition, integrins function as mechanoreceptors and provide a force-transmitting physical link between the ECM and the cytoskeleton. Integrins are a family of glycosylated, heterodimeric transmembrane adhesion receptors that consist of noncovalently bound alpha- and beta-subunits.

Interactions and regulation (reference wiring, genes placed by orthology)
- COL1A1 group (COL1A1, COL1A2, COL2A1, COL4A2, COL4A1, COL4A6, COL4A5, COL4A4, COL4A3, COL6A2, COL6A1, COL6A3, COL9A1, COL9A3, COL9A2) activates the complex of ITGB1 + ITGA1.
- LAMC1 group (LAMC1, LAMB1, LAMA1, LAMA2, LAMA5, LAMA3, LAMA4, LAMB2, LAMB3, LAMB4, LAMC2, LAMC3, 107210502 [LAMB2]) activates the complex of ITGB1 + ITGA1.
- COL1A1 group activates the complex of ITGA2 + ITGB1.
- LAMC1 group activates the complex of ITGA2 + ITGB1.
- FN1 activates the complex of ITGA8 + ITGB1.
- VTN activates the complex of ITGA8 + ITGB1.
- TNR group (TNR, TNC, 107199317 [TN], 107207886 [TN]) activates the complex of ITGA8 + ITGB1.
- The complex of NPNT + FREM1/FREM2 + FRAS1 activates the complex of ITGA8 + ITGB1.
- VTN activates the complex of ITGAV + ITGB3.
- FN1 activates the complex of ITGAV + ITGB3.
- VWF activates the complex of ITGAV + ITGB3.
- SPP1 activates the complex of ITGAV + ITGB3.
- IBSP activates the complex of ITGAV + ITGB3.
- DMP1 activates the complex of ITGAV + ITGB3.
- MEPE activates the complex of ITGAV + ITGB3.
- COL1A1 group activates CD44.
- CD44 is linked to Hyaluronic acid via Hyaluronic acid.
- FN1 activates CD44.
- LAMC1 group activates CD44.
- COL1A1 group activates SDC1/SDC4.
- FN1 activates SDC1/SDC4.
- CHAD activates the complex of ITGA2 + ITGB1.
- LAMC1 group activates the complex of ITGA3 + ITGB1.
- RELN activates the complex of ITGA3 + ITGB1.
- THBS1 group (THBS1, THBS2, THBS3, COMP, THBS4) activates the complex of ITGA3 + ITGB1.
- COL1A1 group activates the complex of ITGA3 + ITGB1.
- TNR group activates the complex of ITGA9 + ITGB1.
- SPP1 activates the complex of ITGA9 + ITGB1.
- COL1A1 group activates the complex of ITGA9 + ITGB1.
- LAMC1 group activates the complex of ITGA9 + ITGB1.
- TNR group activates the complex of ITGAV + ITGB3.
- THBS1 group activates the complex of ITGAV + ITGB3.
- VTN activates the complex of ITGA2B + ITGB3.
- FN1 activates the complex of ITGA2B + ITGB3.
- VWF activates the complex of ITGA2B + ITGB3.
- THBS1 group activates the complex of ITGA2B + ITGB3.
- THBS1 group activates SDC1/SDC4.
- TNR group activates SDC1/SDC4.
- LAMC1 group activates SV2C/SV2B/SV2A.
- FN1 activates the complex of ITGA3 + ITGB1.
- FN1 activates the complex of ITGA4 + ITGB1.
- SPP1 activates the complex of ITGA4 + ITGB1.
- COL1A1 group activates the complex of ITGA10 + ITGB1.
- COL1A1 group activates the complex of ITGA11 + ITGB1.
- FN1 activates the complex of ITGAV + ITGB1.
- VTN activates the complex of ITGAV + ITGB5.
- IBSP activates the complex of ITGAV + ITGB5.
- SPP1 activates the complex of ITGAV + ITGB5.
- FN1 activates the complex of ITGB6 + ITGAV.
- THBS1 group activates CD36.
- VWF activates the complex of GP9 + GP1BB + 107215352 [GP1BA] + 107208856 [GP5].
- FN1 activates ITGB1.
- LAMC1 group activates the complex of ITGA6 + ITGB1.
- SPP1 activates the complex of ITGAV + ITGB1.
- VTN activates the complex of ITGAV + ITGB1.
- TNR group activates the complex of ITGB6 + ITGAV.
- COL1A1 group activates the complex of ITGB8 + ITGAV.
- FN1 activates the complex of ITGB8 + ITGAV.
- LAMC1 group activates the complex of ITGB8 + ITGAV.
- LAMC1 group activates DAG1.
- 107213501 [HSPG2] activates DAG1.
- THBS1 group activates CD47.
- LAMC1 group activates ITGB1.
- FN1 activates ITGA4.
- VTN activates the complex of ITGB8 + ITGAV.
- LAMC1 group activates the complex of ITGB4 + ITGA6.
- HMMR is linked to Hyaluronic acid via Hyaluronic acid.

Genes
- COL1A1 (107199012): collagen alpha-1(I) chain [K06236]
- COL1A2 (107200743): collagen alpha-2(I) chain [K06236]
- COL2A1 (107198731): collagen alpha-1(II) chain isoform X1 [K19719]
- COL4A2 (107201901): collagen alpha-2(IV) chain [K06237]
- COL4A1 (107201911): collagen alpha-1(IV) chain [K06237]
- COL4A6 (107203714): collagen alpha-6(IV) chain isoform X1 [K06237]
- COL4A5 (107203715): collagen alpha-5(IV) chain isoform X1 [K06237]
- COL4A4 (107208754): collagen alpha-4(IV) chain isoform X1 [K06237]
- COL4A3 (107208755): collagen alpha-3(IV) chain [K06237]
- COL6A2 (107207216): collagen alpha-2(VI) chain [K06238]
- COL6A1 (107207261): collagen alpha-1(VI) chain [K06238]
- COL6A3 (107207729): collagen alpha-3(VI) chain isoform X1 [K06238]
- COL9A1 (107202116): collagen alpha-1(IX) chain [K08131]
- COL9A3 (107213142): collagen alpha-3(IX) chain [K08131]
- COL9A2 (107214048): collagen alpha-2(IX) chain [K08131]
- LAMA1 (107200340): laminin subunit alpha-1 [K05637]
- LAMA2 (107202118): laminin subunit alpha-2 [K05637]
- LAMA5 (107213297): laminin subunit alpha-5 [K06240]
- LAMA3 (107216062): laminin subunit alpha-3 [K06240]
- LAMA4 (107201853): laminin subunit alpha-4 isoform X1 [K06241]
- LAMB1 (107204235): laminin subunit beta-1 [K05636]
- LAMB2 (107210119): laminin subunit beta-2 [K06243]
- 107210502: laminin subunit beta-1-like isoform X1 [K06243]
- LAMB3 (107214830): laminin subunit beta-3 [K06244]
- LAMB4 (107204229): laminin subunit beta-4 isoform X1 [K06245]
- LAMC1 (107207916): laminin subunit gamma-1 isoform X1 [K05635]
- LAMC2 (107207920): laminin subunit gamma-2 [K06246]
- LAMC3 (107212226): laminin subunit gamma-3 isoform X2 [K06247]
- CHAD (107212427): chondroadherin [K06248]
- RELN (107204750): reelin isoform X1 [K06249; EC 3.4.21.-]
- THBS1 (107206295): thrombospondin-1 [K16857]
- THBS2 (107201101): thrombospondin-2 [K04659]
- THBS3 (107214594): thrombospondin-3 [K04659]
- COMP (107215384): cartilage oligomeric matrix protein [K04659]
- THBS4 (107216117): thrombospondin-4 isoform X1 [K04659]
- FN1 (107207628): fibronectin isoform X6 [K05717]
- SPP1 (107202628): osteopontin isoform X1 [K06250]
- VTN (107212769): vitronectin [K06251]
- 107199317: tenascin-X-like [K06252]
- 107207886: LOW QUALITY PROTEIN: tenascin-N [K06252]
- TNR (107207958): tenascin-R [K06252]
- TNC (107212234): tenascin isoform X1 [K06252]
- NPNT (107202902): nephronectin isoform X1 [K06824]
- FRAS1 (107202714): extracellular matrix protein FRAS1 [K23379]
- FREM1 (107198308): FRAS1-related extracellular matrix protein 1 isoform X1 [K23380]
- FREM2 (107211882): FRAS1-related extracellular matrix protein 2 [K23380]
- VWF (107204805): von Willebrand factor [K03900]
- IBSP (107202797): bone sialoprotein 2 [K06253]
- DMP1 (107202792): dentin matrix acidic phosphoprotein 1 [K23328]
- MEPE (107202694): matrix extracellular phosphoglycoprotein [K26442]
- 107213501: basement membrane-specific heparan sulfate proteoglycan core protein-like [K06255]
- ITGA1 (107216171): integrin alpha-1 [K06480]
- ITGA2 (107216191): integrin alpha-2 isoform X2 [K06481]
- ITGA2B (107215044): integrin alpha-IIb isoform X1 [K06476]
- ITGA3 (107198661): integrin alpha-3 [K06482]
- ITGA4 (107207539): integrin alpha-4 [K06483]
- ITGA6 (107207401): integrin alpha-6 isoform X1 [K06485]
- ITGA8 (107200937): integrin alpha-8 [K06584]
- ITGA9 (107200799): integrin alpha-9 isoform X1 [K06585]
- ITGA10 (107214606): integrin alpha-10 isoform X1 [K06586]
- ITGA11 (107209138): integrin alpha-11 [K06587]
- ITGAV (107207631): integrin alpha-V [K06487]
- ITGB1 (107200467): integrin beta-1 isoform X2 [K05719]
- ITGB3 (107215302): integrin beta-3 isoform X1 [K06493]
- ITGB4 (107212403): integrin beta-4 isoform X2 [K06525]
- ITGB5 (107207337): integrin beta-5 [K06588]
- ITGB6 (107207823): integrin beta-6 [K06589]
- ITGB8 (107200580): integrin beta-8 isoform X1 [K06591]
- CD44 (107206134): CD44 antigen isoform X1 [K06256]
- SDC1 (107201299): syndecan-1 [K06257]
- SDC4 (107213356): syndecan-4 isoform X1 [K16338]
- SV2C (107198340): synaptic vesicle glycoprotein 2C [K06258]
- SV2B (107209578): synaptic vesicle glycoprotein 2B [K06258]
- SV2A (107214673): synaptic vesicle glycoprotein 2A [K06258]
- CD36 (107204560): platelet glycoprotein 4 [K06259]
- 107208856: platelet glycoprotein V isoform X1 [K06260]
- 107215352: platelet glycoprotein Ib alpha chain-like [K06261]
- GP1BB (107211778): platelet glycoprotein Ib beta chain [K06262]
- GP9 (107210149): platelet glycoprotein IX isoform X1 [K06263]
- DAG1 (107210427): dystroglycan [K06265]
- CD47 (107208611): leukocyte surface antigen CD47 isoform X1 [K06266]
- HMMR (107210743): hyaluronan mediated motility receptor isoform X2 [K06267]
